Organism: Oryza brachyantha
Source: MapMan bin assignment (PLAZA 5.0)

Genes assigned to this bin (1):
- LOC102714293 (U3 small nucleolar RNA-associated protein 25)

MapMan bin: Protein biosynthesis > ribosome biogenesis > rRNA biosynthesis > rRNA transcription > rDNA transcriptional regulator (NOF1)
Identifier: 17.1.1.1.2
Parent bin: Protein biosynthesis > ribosome biogenesis > rRNA biosynthesis > rRNA transcription
